L-threonine degradation via oxydo-reductase pathway in Gellertiella hungarica

Class: Amino-acid degradation. Proteins placed by automatic annotation (unreviewed entries).

Sub-pathway: glycine from L-threonine
Step 1 of 2: L-threonine 3-dehydrogenase (EC 1.1.1.103). Genes: tdh (GGR23_000617, A0A7W6J3V3)
  L-threonine + NAD(+) = (2S)-2-amino-3-oxobutanoate + NADH + H(+) [RHEA:13161]
Step 2 of 2: glycine C-acetyltransferase (EC 2.3.1.29). Genes: kbl (GGR23_000616, A0A7W6NIJ9)
  glycine + acetyl-CoA = (2S)-2-amino-3-oxobutanoate + CoA [RHEA:20736]
